Tricarboxylic acid cycle in Clostridium sartagoforme AAU1

Class: Carbohydrate metabolism. Proteins placed by automatic annotation (unreviewed entries).

Other members. Genes: A500_07446 (R9CH54)
